Iron-sulfur cluster biosynthesis in [Ruminococcus] lactaris ATCC 29176

Class: Cofactor biosynthesis. Proteins placed by automatic annotation (unreviewed entries).

Member: cysteine desulfurase (EC 2.8.1.7). Genes: nifS (RUMLAC_01914, B5CR15)
  (sulfur carrier)-H + L-cysteine = (sulfur carrier)-SH + L-alanine [RHEA:43892]
